# Zdhhc18
Organism: Mus musculus (translated from human by orthology)
Evidence: text mining, prediction, high-throughput screens or automatic expansion of pathway diagrams; not curated as such by hand
Identifier: Q5Y5T2
Protein name: Palmitoyltransferase ZDHHC18

Text-mined or predicted regulation:
E2f1 (Transcription factor E2F1) regulates transcription of Zdhhc18 [PAZAR, DoRothEA confidence D; PMID 21310950]
E2f4 (Transcription factor E2F4) regulates transcription of Zdhhc18 [ARACNe-GTEx, PAZAR, DoRothEA confidence D; PMID 21247883]
Tal1 (T-cell acute lymphocytic leukemia protein 1 homolog) regulates transcription of Zdhhc18 [PAZAR, DoRothEA confidence D; PMID 21795385]
Transcription factors without a cited paper, each regulates transcription of Zdhhc18: Cebpa [ARACNe-GTEx, PAZAR, DoRothEA confidence D]; Ctcf, Egr1, Ets1, Foxa1, Hnf4a, Mitf, Stat1, Tfap2c [PAZAR, DoRothEA confidence D]; Esr1 [JASPAR, PAZAR, DoRothEA confidence C]; Terf2 [ReMap, DoRothEA confidence D]